A KEGG organism pathway
Organism: Marinobacter psychrophilus (Prokaryotes > Bacteria > other Gammaproteobacteria > Marinobacter)
The steps and any description are KEGG's general ones. This genome's genes are matched to them by orthology.

[Reactions]
* Phosphonoacetaldehyde => Acetaldehyde. Phosphonoacetaldehyde + H2O <=> Acetaldehyde + Orthophosphate (R00747, EC 3.11.1.1). Catalysed by phosphonoacetaldehyde hydrolase: ABA45_16150.
* Methylphosphonate => alpha-D-Ribose 1-methylphosphonate 5-triphosphate. ATP + Methylphosphonate <=> alpha-D-Ribose 1-methylphosphonate 5-triphosphate + Adenine (R10185, EC 2.7.8.37). Catalysed by alpha-D-ribose 1-methylphosphonate 5-triphosphate synthase subunit PhnL: ABA45_07490; alpha-D-ribose 1-methylphosphonate 5-triphosphate synthase subunit PhnI: ABA45_07505; alpha-D-ribose 1-methylphosphonate 5-triphosphate synthase subunit PhnH: ABA45_07510; alpha-D-ribose 1-methylphosphonate 5-triphosphate synthase subunit PhnG: ABA45_07515.
* alpha-D-Ribose 1-methylphosphonate 5-triphosphate => alpha-D-Ribose 1-methylphosphonate 5-phosphate. alpha-D-Ribose 1-methylphosphonate 5-triphosphate + H2O <=> alpha-D-Ribose 1-methylphosphonate 5-phosphate + Diphosphate (R10186, EC 3.6.1.63). Catalysed by alpha-D-ribose 1-methylphosphonate 5-triphosphate diphosphatase: ABA45_07485, ABA45_16050.
* alpha-D-Ribose 1-methylphosphonate 5-phosphate => Methane + alpha-D-Ribose 1,2-cyclic phosphate 5-phosphate. alpha-D-Ribose 1-methylphosphonate 5-phosphate + S-Adenosyl-L-methionine + Reduced acceptor <=> alpha-D-Ribose 1,2-cyclic phosphate 5-phosphate + Methane + L-Methionine + 5'-Deoxyadenosine + Acceptor (R10204, EC 4.7.1.1). Catalysed by alpha-D-ribose 1-methylphosphonate 5-phosphate C-P lyase: ABA45_07500.
* alpha-D-Ribose 1,2-cyclic phosphate 5-phosphate => D-Ribose 1,5-bisphosphate. alpha-D-Ribose 1,2-cyclic phosphate 5-phosphate + H2O <=> D-Ribose 1,5-bisphosphate (R10205, EC 3.1.4.55). Catalysed by phosphoribosyl 1,2-cyclic phosphate phosphodiesterase: ABA45_07535.
* 2-Aminoethylphosphonate => Phosphonoacetaldehyde. 2-Aminoethylphosphonate + Pyruvate <=> Phosphonoacetaldehyde + L-Alanine (R04152, EC 2.6.1.37). Catalysed by 2-aminoethylphosphonate-pyruvate transaminase: ABA45_16155.

The pathway described above: Phosphonate and phosphinate metabolism - Marinobacter psychrophilus
KEGG pathway mpq00440
Class: Metabolism > Metabolism of other amino acids
